MapMan bin: Chromatin organisation > DNA methylation > RNA-directed DNA methylation (RdDM) pathway > de novo DNA methylase (DRM)
Species: Trifolium pratense
Database: MapMan bin assignment (PLAZA 5.0)
Identifier: 12.5.1.11
Parent bin: Chromatin organisation > DNA methylation > RNA-directed DNA methylation (RdDM) pathway

Genes assigned to this bin (1):
- TPR.G8713
